Organism: Erysiphe pulchra. Proteins placed by automatic annotation (unreviewed entries).

Sub-pathway: (R)-pantoate from 3-methyl-2-oxobutanoate
Step 1 of 2: 3-methyl-2-oxobutanoate hydroxymethyltransferase (EC 2.1.2.11). Genes: EPUL_002351 (A0A2S4PQC1)
  (6R)-5,10-methylene-5,6,7,8-tetrahydrofolate + 3-methyl-2-oxobutanoate + H2O = 2-dehydropantoate + (6S)-5,6,7,8-tetrahydrofolate [RHEA:11824]

Sub-pathway: (R)-pantothenate from (R)-pantoate and beta-alanine
Step 1 of 1: pantoate--beta-alanine ligase (AMP-forming) (EC 6.3.2.1). Genes: EPUL_000081 (A0A2S4Q1Z2)
  (R)-pantoate + beta-alanine + ATP = (R)-pantothenate + AMP + diphosphate + H(+) [RHEA:10912]

Pathway: (R)-pantothenate biosynthesis (cofactor biosynthesis) in Erysiphe pulchra.
